L-glutamate biosynthesis via GLT pathway in Aspergillus saccharolyticus JOP 1030-1

Class: Amino-acid biosynthesis. Proteins placed by automatic annotation (unreviewed entries).

Sub-pathway: L-glutamate from 2-oxoglutarate and L-glutamine (NAD(+) route)
Step 1 of 1: glutamate synthase (NADH) (EC 1.4.1.14). Genes: BP01DRAFT_394065 (A0A318Z691)
  2 L-glutamate + NAD(+) = L-glutamine + 2-oxoglutarate + NADH + H(+) [RHEA:13753]
